A KEGG organism pathway
Organism: Aquirufa nivalisilvae (Prokaryotes > Bacteria > Bacteroidota > Aquirufa)
The steps and any description are KEGG's general ones. This genome's genes are matched to them by orthology.

[Reactions]
* L-Aspartate => 4-Phospho-L-aspartate. ATP + L-Aspartate <=> ADP + 4-Phospho-L-aspartate (R00480, EC 2.7.2.4). Catalysed by aspartate kinase: lysC (HME7025_02247); bifunctional aspartokinase / homoserine dehydrogenase 1: thrA (HME7025_01681).
* Sulfate => Adenylyl sulfate. ATP + Sulfate <=> Diphosphate + Adenylyl sulfate (R00529, EC 2.7.7.4). Catalysed by sulfate adenylyltransferase subunit 1: HME7025_02276; sulfate adenylyltransferase subunit 2: cysD (HME7025_02275).
* Pyruvate + L-Aspartate 4-semialdehyde => (2S,4S)-4-Hydroxy-2,3,4,5-tetrahydrodipicolinate. L-Aspartate 4-semialdehyde + Pyruvate <=> (2S,4S)-4-Hydroxy-2,3,4,5-tetrahydrodipicolinate + H2O (R10147, EC 4.3.3.7). Catalysed by 4-hydroxy-tetrahydrodipicolinate synthase: dapA (HME7025_00159), HME7025_01452.
* (2S,4S)-4-Hydroxy-2,3,4,5-tetrahydrodipicolinate => 2,3,4,5-Tetrahydrodipicolinate. 2,3,4,5-Tetrahydrodipicolinate + NAD+ + H2O <=> (2S,4S)-4-Hydroxy-2,3,4,5-tetrahydrodipicolinate + NADH + H+ (R04198, EC 1.17.1.8). Catalysed by 4-hydroxy-tetrahydrodipicolinate reductase: dapB (HME7025_01263).
* (2S,4S)-4-Hydroxy-2,3,4,5-tetrahydrodipicolinate => 2,3,4,5-Tetrahydrodipicolinate. 2,3,4,5-Tetrahydrodipicolinate + NADP+ + H2O <=> (2S,4S)-4-Hydroxy-2,3,4,5-tetrahydrodipicolinate + NADPH + H+ (R04199, EC 1.17.1.8). Catalysed by 4-hydroxy-tetrahydrodipicolinate reductase: dapB.

[Other genes on the map]
* HME7025_02192: Aspartate-semialdehyde dehydrogenase [K00133; EC 1.2.1.11]

This pathway is Monobactam biosynthesis - Aquirufa nivalisilvae.
KEGG pathway psez00261
Class: Metabolism > Biosynthesis of other secondary metabolites
